# Neuroactive ligand-receptor interaction - Panthera leo (lion)
KEGG pathway plez04080
Organism: Panthera leo (lion) (Eukaryotes > Animals > Mammals > Carnivora)
Genes are placed on KEGG's reference pathway by orthology. The organism may not use every step.
Class: Environmental Information Processing > Signaling molecules and interaction

Interactions and regulation (reference wiring, genes placed by orthology)
  Acetylcholine activates CHRM1 group (CHRM1, CHRM2, CHRM3, CHRM4, CHRM5).
  L-Adrenaline/L-Noradrenaline activates ADRA1A group (ADRA1A, ADRA1B, ADRA1D, ADRA2A, ADRA2B, ADRA2C, ADRB1, ADRB2, ADRB3).
  Dopamine activates DRD1 group (DRD1, DRD2, DRD3, DRD4, DRD5).
  GHRL activates GHSR.
  KISS1 activates KISS1R.
  POMC activates MC2R/MC3R/MC4R.
  F2/PLG/122221283 [CTSG] activates F2R group (F2R, F2RL1, F2RL2, F2RL3).
  UTS2/UTS2B activates UTS2R.
  AVP activates AVPR1A/AVPR1B.
  Anandamide/2-Arachidonoylglycerol activates CNR1/CNR2.
  2-Acetyl-1-alkyl-sn-glycero-3-phosphocholine activates PTAFR.
  IAPP activates CALCR/CALCRL.
  CRH group (CRH, UCN, UCN2, UCN3) activates CRHR1/CRHR2.
  Calcitonin activates CALCR/CALCRL.
  LYPD6 group (LYPD6, LYPD6B, LYNX1, 122211060 [SLURP2]) activates CHRNA1 group (CHRNA1, CHRNA2, CHRNA3, CHRNA4, CHRNA5, CHRNA6, CHRNA7, CHRNA9, CHRNA10, CHRNB1, CHRNB2, CHRNB3, CHRNB4, CHRND, CHRNE, CHRNG).
  N-Acetylaspartylglutamate activates GRIN1 group (GRIN1, GRIN2A, GRIN2B, GRIN2C, GRIN2D, GRIN3A, GRIN3B).
  4-Aminobutanoate activates GABRA1 group (GABRA1, GABRA6, GABRA2, GABRA4, GABRA5, GABRB2, GABRB1, GABRB3, GABRD, GABRG1, GABRG3, GABRG2, GABRP, GABRR1, GABRR3, 122219098 [GABRR]).
  Acetylcholine activates CHRNA1 group.
  Serotonin activates HTR1A group (HTR1A, HTR1E, HTR1B, HTR1D, HTR1F, HTR2A, HTR2B, HTR4, HTR5A, HTR6, HTR7, 122225809 [HTR5]).
  Histamine activates HRH1 group (HRH1, HRH2, HRH3, 122207731 [HRH3]).
  MLN activates MLNR.
  NMU/NMS activates NMUR1/NMUR2.
  NPVF activates NPFFR1/NPFFR2.
  PRLH activates PRLHR.
  GNRH1/122214949 [GNRH] activates GNRHR.
  TRH activates TRHR/122214827 [TRHR].
  GIP activates GIPR.
  GCG activates GCGR.
  GCG activates GLP1R/GLP2R.
  ATP/UTP/ADP activates P2RX2 group (P2RX2, P2RX3, P2RX4, P2RX5, P2RX7, P2RX6).
  L-Glutamate activates GRIA1 group (GRIA1, GRIA2, GRIA4, GRIK1, GRIK2, GRIK3, GRIK4, GRIK5, GRID2, GRIN1, GRIN2A, GRIN2B, GRIN2C, GRIN2D, GRIN3A, GRIN3B).
  L-Aspartate activates GRIA1 group.
  L-Cysteate activates GRIA1 group.
  L-Homocysteic acid activates GRIA1 group.
  APELA activates APLNR.
  AGT activates AGTR1.
  NPY/PPY activates NPY1R group (NPY1R, NPY4R2, NPY5R, GPR83).
  NPB activates NPBWR1/NPBWR2.
  NPS activates NPSR1.
  CGA/122200557 [FSHB] activates FSHR.
  LHB/CGA activates LHCGR.
  TSHB/CGA activates TSHR.
  GPHA2/GPHB5 activates TSHR.
  Melatonin activates MTNR1A/MTNR1B.
  1-Acyl-sn-glycerol 3-phosphate activates LPAR1/LPAR2/LPAR3.
  GHRH activates GHRHR.
  PTH/PTH2 activates PTH1R/PTH2R.
  ADCYAP1 activates ADCYAP1R1.
  Glycine activates GLRA1/GLRA3/GLRB.
  beta-Alanine activates GLRA1/GLRA3/GLRB.
  Taurine activates GLRA1/GLRA3/GLRB.
  N-Arachidonyldopamine activates TRPV1.
  NMB/GRP activates NMBR.
  KNG1 activates BDKRB1/BDKRB2.
  122213849 [C3] activates C3AR1.
  Bombesin activates NMBR.
  NTS activates NTSR1/NTSR2.
  POMC/PDYN activates OPRD1 group (OPRD1, OPRK1, OPRM1, OPRL1).
  Morphine activates OPRD1 group.
  Endomorphin-1/Endomorphin-2 activates OPRD1 group.
  Prostaglandin D2 activates PTGDR.
  Prostaglandin E2 activates PTGER1 group (PTGER1, PTGER2, PTGER3, PTGER4).
  Sphingosine 1-phosphate/Sphinganine 1-phosphate activates S1PR1 group (S1PR1, S1PR2, S1PR4, S1PR5).
  Leukotriene B4 activates LTB4R2.
  SCT activates SCTR.
  VIP activates VIPR1.
  N-Oleoyldopamine activates TRPV1.
  Anandamide activates TRPV1.
  Porphyrin activates TSPO2/TSPO.
  Palmitoylethanolamide activates TRPV1.
  C5 activates C5AR1.
  CCK activates CCKAR/CCKBR.
  Lipoxin A4 activates 122208670 [FPRL].
  OXT activates OXTR.
  SST activates SSTR1 group (SSTR1, SSTR2, SSTR3, SSTR4, SSTR5).
  HCRT activates HCRTR1/HCRTR2.
  Prostaglandin F2alpha activates PTGFR.
  Prostaglandin I2 activates PTGIR.
  Thromboxane A2 activates TBXA2R.
  AGT activates MAS1.
  RLN3 group (RLN3, INSL3, INSL5, 122204918 [RLN1_2]) activates RXFP1/RXFP3.
  L-Glutamate/L-Aspartate/L-Cysteate activates GRM1 group (GRM1, GRM2, GRM3, GRM4, GRM5, GRM6, GRM7, GRM8).
  122206336 [GH] activates GHR.
  Cortisol activates NR3C1.
  Triiodothyronine/Thyroxine activates THRA/THRB.
  EDN1/EDN3 activates EDNRA.
  GAL activates GALR1.
  SPX activates GALR1.
  TAC1 activates TACR1.
  TAC1 activates TACR2.
  TAC3 activates TACR3.
  Adenosine activates ADORA1/ADORA2B/ADORA3.
  ATP/UTP/ADP activates P2RY2 group (P2RY2, P2RY1, LPAR6, P2RY8, P2RY11, P2RY13, 122230070 [P2RY2]).
  Leukotriene C4/Leukotriene D4/Leukotriene E4 activates CYSLTR2.
  4-Aminobutanoate activates GABBR2/GABBR1/GPR156.
  LEP activates LEPR.
  PRL activates PRLR.
  Progesterone activates PGRMC2.
  Progesterone activates PAQR9.
  Progesterone activates PGRMC2.

Genes
  F2 (122199736): coagulation factor II (thrombin) [K01313; EC 3.4.21.5]
  PLG (122220569): plasminogen [K01315; EC 3.4.21.7]
  122221283: cathepsin G [K01319; EC 3.4.21.20]
  KNG1 (122198644): kininogen [K03898]
  F2R (122221839): coagulation factor II (thrombin) receptor [K03914]
  BDKRB1 (122223102): bradykinin receptor B1 [K03915]
  BDKRB2 (122223103): bradykinin receptor B2 [K03916]
  122213849: complement C3-like [K03990]
  C5 (122204770): complement component 5 [K03994]
  C3AR1 (122225552): C3a anaphylatoxin chemotactic receptor [K04009]
  C5AR1 (122208474): C5a anaphylatoxin chemotactic receptor 1 [K04010]
  CHRM1 (122201001): muscarinic acetylcholine receptor M1 [K04129]
  CHRM2 (122213560): muscarinic acetylcholine receptor M2 [K04130]
  CHRM3 (122201676): muscarinic acetylcholine receptor M3 [K04131]
  CHRM4 (122200958): muscarinic acetylcholine receptor M4 [K04132]
  CHRM5 (122222234): muscarinic acetylcholine receptor M5 [K04133]
  ADRA1A (122217494): adrenergic receptor alpha-1A [K04135]
  ADRA1B (122225185): adrenergic receptor alpha-1B [K04136]
  ADRA1D (122215775): adrenergic receptor alpha-1D [K04137]
  ADRA2A (122202602): adrenergic receptor alpha-2A [K04138]
  ADRA2B (122215097): adrenergic receptor alpha-2B [K04139]
  ADRA2C (122217268): adrenergic receptor alpha-2C [K04140]
  ADRB1 (122202285): adrenergic receptor beta-1 [K04141]
  ADRB2 (122226515): adrenergic receptor beta-2 [K04142]
  ADRB3 (122216903): adrenergic receptor beta-3 [K04143]
  DRD1 (122201332): dopamine receptor D1 [K04144]
  DRD2 (122200445): dopamine receptor D2 [K04145]
  DRD3 (122230277): dopamine receptor D3 [K04146]
  DRD4 (122200632): dopamine receptor D4 [K04147]
  HRH1 (122203791): histamine receptor H1 [K04149]
  HRH2 (122224402): histamine receptor H2 [K04150]
  122207731: histamine receptor H3 [K04151]
  HRH3 (122214849): histamine receptor H3 [K04151]
  HTR1A (122200659): 5-hydroxytryptamine receptor 1 [K04153]
  HTR1E (122219092): 5-hydroxytryptamine receptor 1 [K04153]
  HTR1B (122220103): 5-hydroxytryptamine receptor 1 [K04153]
  HTR1D (122227260): 5-hydroxytryptamine receptor 1 [K04153]
  HTR1F (122230016): 5-hydroxytryptamine receptor 1 [K04153]
  HTR2A (122207640): 5-hydroxytryptamine receptor 2 [K04157]
  HTR2B (122226759): 5-hydroxytryptamine receptor 2 [K04157]
  HTR4 (122198407): 5-hydroxytryptamine receptor 4 [K04160]
  HTR5A (122213039): 5-hydroxytryptamine receptor 5 [K04161]
  122225809: 5-hydroxytryptamine receptor 5 [K04161]
  HTR6 (122227633): 5-hydroxytryptamine receptor 6 [K04162]
  HTR7 (122202097): 5-hydroxytryptamine receptor 7 [K04163]
  AGTR1 (122229703): angiotensin II receptor type 1 [K04166]
  NMBR (122219196): neuromedin B receptor [K04168]
  122208670: formyl peptide receptor-like [K04173]
  APLNR (122200950): apelin receptor [K04174]
  CCKAR (122218548): cholecystokinin A receptor [K04194]
  CCKBR (122201249): cholecystokinin B receptor [K04195]
  EDNRA (122217808): endothelin receptor type A [K04197]
  MC2R (122203760): melanocortin 2 receptor [K04200]
  MC3R (122214818): melanocortin 3 receptor [K04201]
  MC4R (122203742): melanocortin 4 receptor [K04202]
  NPY1R (122217740): neuropeptide Y receptor type 1 [K04204]
  NPY4R2 (122202415): neuropeptide Y receptor type 4 [K04206]
  NPY5R (122217739): neuropeptide Y receptor type 5 [K04207]
  GPR83 (122200214): G protein-coupled receptor 83 [K04210]
  NTSR1 (122215323): neurotensin receptor 1 [K04211]
  NTSR2 (122215276): LOW QUALITY PROTEIN: neurotensin receptor type 2 [K04212]
  OPRD1 (122227629): delta-type opioid receptor [K04213]
  OPRK1 (122211164): kappa-type opioid receptor [K04214]
  OPRM1 (122220513): mu-type opioid receptor [K04215]
  OPRL1 (122215286): nociceptin receptor [K04216]
  SSTR1 (122221306): somatostatin receptor 1 [K04217]
  SSTR2 (122207404): somatostatin receptor 2 [K04218]
  SSTR3 (122225093): somatostatin receptor 3 [K04219]
  SSTR4 (122214980): somatostatin receptor 4 [K04220]
  SSTR5 (122210189): somatostatin receptor 5 [K04221]
  TACR1 (122216243): tachykinin receptor 1 [K04222]
  TACR2 (122201626): tachykinin receptor 2 [K04223]
  TACR3 (122217052): tachykinin receptor 3 [K04224]
  AVPR1A (122223658): arginine vasopressin receptor 1A [K04226]
  AVPR1B (122212348): arginine vasopressin receptor 1B [K04227]
  OXTR (122203329): oxytocin receptor [K04229]
  GALR1 (122204069): galanin receptor 1 [K04230]
  F2RL1 (122200828): coagulation factor II (thrombin) receptor-like 1 [K04234]
  F2RL2 (122221822): coagulation factor II (thrombin) receptor-like 2 [K04235]
  F2RL3 (122213356): coagulation factor II (thrombin) receptor-like 3 [K04236]
  HCRTR1 (122227255): hypocretin (orexin) receptor 1 [K04238]
  HCRTR2 (122219053): hypocretin (orexin) receptor 2 [K04239]
  NPFFR1 (122202073): neuropeptide FF receptor 1 [K04240]
  UTS2R (122206024): urotensin 2 receptor [K04241]
  FSHR (122216041): follicle stimulating hormone receptor [K04247]
  LHCGR (122216037): lutropin-choriogonadotropic hormone receptor [K04248]
  TSHR (122223003): thyrotropin receptor [K04249]
  PTGER1 (122214061): prostaglandin E receptor 1 [K04258]
  PTGER2 (122222705): prostaglandin E receptor 2 [K04259]
  PTGER3 (122227564): prostaglandin E receptor 3 [K04260]
  PTGER4 (122227156): prostaglandin E receptor 4 [K04261]
  PTGFR (122227119): prostaglandin F receptor [K04262]
  PTGIR (122208761): prostacyclin receptor [K04263]
  TBXA2R (122213762): thromboxane A2 receptor [K04264]
  ADORA1 (122212241): adenosine receptor A1 [K04265]
  ADORA2B (122207354): adenosine receptor A2b [K04267]
  ADORA3 (122228384): adenosine receptor A3 [K04268]
  P2RY2 (122200871): P2Y purinoceptor 2 [K04269]
  122230070: P2Y purinoceptor 2 [K04269]
  P2RY1 (122198451): P2Y purinoceptor 1 [K04270]
  LPAR6 (122206978): lysophosphatidic acid receptor 6 [K04273]
  CNR1 (122220162): cannabinoid receptor 1 [K04277]
  CNR2 (122228023): cannabinoid receptor 2 [K04278]
  PTAFR (122227196): platelet-activating factor receptor [K04279]
  GNRHR (122218182): gonadotropin-releasing hormone receptor [K04280]
  TRHR (122211008): thyrotropin-releasing hormone receptor [K04282]
  122214827: thyrotropin-releasing hormone receptor [K04282]
  GHSR (122198630): growth hormone secretagogue receptor [K04284]
  MTNR1A (122216846): melatonin receptor type 1A [K04285]
  MTNR1B (122200340): melatonin receptor type 1B [K04286]
  S1PR1 (122228164): sphingosine 1-phosphate receptor 1 [K04288]
  LPAR1 (122204886): lysophosphatidic acid receptor 1 [K04289]
  LPAR2 (122214234): lysophosphatidic acid receptor 2 [K04291]
  S1PR2 (122213943): sphingosine 1-phosphate receptor 2 [K04292]
  S1PR4 (122213748): sphingosine 1-phosphate receptor 4 [K04293]
  LPAR3 (122227754): lysophosphatidic acid receptor 3 [K04294]
  S1PR5 (122213301): sphingosine 1-phosphate receptor 5 [K04295]
  LTB4R2 (122222394): leukotriene B4 receptor 2 [K04297]
  MAS1 (122219221): proto-oncogene Mas [K04303]
  RXFP1 (122217750): relaxin family peptide receptor 1 [K04306]
  PRLHR (122202655): prolactin releasing hormone receptor [K04314]
  MCHR1 (122225160): melanin-concentrating hormone receptor 1 [K04320]
  CYSLTR2 (122206000): cysteinyl leukotriene receptor 2 [K04323]
  PTGDR (122222704): prostaglandin D2 receptor [K04332]
  CALCR (122213472): calcitonin receptor [K04576]
  CALCRL (122226370): calcitonin receptor-like [K04577]
  CRHR1 (122206998): corticotropin releasing hormone receptor 1 [K04578]
  CRHR2 (122209526): corticotropin releasing hormone receptor 2 [K04579]
  GIPR (122208042): gastric inhibitory polypeptide receptor [K04580]
  GLP1R (122219868): glucagon-like peptide 1 receptor [K04581]
  GLP2R (122206554): glucagon-like peptide 2 receptor [K04582]
  GCGR (122206485): glucagon receptor [K04583]
  GHRHR (122213515): growth hormone releasing hormone receptor [K04584]
  PTH1R (122214270): parathyroid hormone receptor 1 [K04585]
  PTH2R (122228184): parathyroid hormone receptor 2 [K04586]
  ADCYAP1R1 (122209545): pituitary adenylate cyclase-activating polypeptide type I receptor [K04587]
  SCTR (122228838): secretin receptor [K04588]
  VIPR1 (122198420): vasoactive intestinal peptide receptor 1 [K04589]
  GRM1 (122220468): metabotropic glutamate receptor 1 [K04603]
  GRM5 (122201005): metabotropic glutamate receptor 5 [K04604]
  GRM2 (122214406): metabotropic glutamate receptor 2 [K04605]
  GRM3 (122213163): metabotropic glutamate receptor 3 [K04606]
  GRM4 (122219797): metabotropic glutamate receptor 4 [K04607]
  GRM6 (122200039): metabotropic glutamate receptor 6 [K04608]
  GRM7 (122214606): metabotropic glutamate receptor 7 [K04609]
  GRM8 (122210772): metabotropic glutamate receptor 8 [K04610]
  GABBR2 (122204568): gamma-aminobutyric acid type B receptor [K04615]
  GABBR1 (122219317): gamma-aminobutyric acid type B receptor [K04615]
  GPR156 (122229649): gamma-aminobutyric acid type B receptor-like [K04617]
  CHRNA1 (122227910): nicotinic acetylcholine receptor alpha-1 [K04803]
  CHRNA2 (122217639): nicotinic acetylcholine receptor alpha-2 [K04804]
  CHRNA3 (122221482): nicotinic acetylcholine receptor alpha-3 [K04805]
  CHRNA4 (122214808): nicotinic acetylcholine receptor alpha-4 [K04806]
  CHRNA5 (122221483): nicotinic acetylcholine receptor alpha-5 [K04807]
  CHRNA6 (122217574): nicotinic acetylcholine receptor alpha-6 [K04808]
  CHRNA7 (122221143): nicotinic acetylcholine receptor alpha-7 [K04809]
  CHRNA9 (122218297): nicotinic acetylcholine receptor alpha-9 [K04810]
  CHRNA10 (122201199): nicotinic acetylcholine receptor alpha-10 [K04811]
  CHRNB1 (122205995): nicotinic acetylcholine receptor beta-1 [K04812]
  CHRNB2 (122212280): nicotinic acetylcholine receptor beta-2 [K04813]
  CHRNB3 (122216896): nicotinic acetylcholine receptor beta-3 [K04814]
  CHRNB4 (122221100): nicotinic acetylcholine receptor beta-4 [K04815]
  CHRND (122228377): nicotinic acetylcholine receptor delta [K04816]
  CHRNE (122205801): nicotinic acetylcholine receptor epsilon [K04817]
  CHRNG (122226784): nicotinic acetylcholine receptor gamma [K04818]
  NMUR1 (122228358): neuromedin U receptor 1 [K05052]
  NMUR2 (122225916): neuromedin U receptor 2 [K05053]
  MCHR2 (122219113): melanin-concentrating hormone receptor 2 [K05054]
  LEPR (122227487): leptin receptor [K05062]
  GHR (122226891): growth hormone receptor [K05080]
  PRLR (122227595): prolactin receptor [K05081]
  GABRA1 (122201507): gamma-aminobutyric acid receptor subunit alpha [K05175]
  GABRA6 (122201523): gamma-aminobutyric acid receptor subunit alpha [K05175]
  GABRA2 (122217169): gamma-aminobutyric acid receptor subunit alpha [K05175]
  GABRA4 (122218267): gamma-aminobutyric acid receptor subunit alpha [K05175]
  GABRA5 (122221728): gamma-aminobutyric acid receptor subunit alpha [K05175]
  GABRB2 (122201539): gamma-aminobutyric acid receptor subunit beta [K05181]
  GABRB1 (122218263): gamma-aminobutyric acid receptor subunit beta [K05181]
  GABRB3 (122221729): gamma-aminobutyric acid receptor subunit beta [K05181]
  GABRD (122227741): gamma-aminobutyric acid receptor subunit delta [K05184]
  GABRG1 (122217170): gamma-aminobutyric acid receptor subunit gamma [K05186]
  GABRG3 (122221731): gamma-aminobutyric acid receptor subunit gamma [K05186]
  GABRG2 (122224978): gamma-aminobutyric acid receptor subunit gamma [K05186]
  GABRP (122224702): gamma-aminobutyric acid receptor subunit pi [K05189]
  122219098: gamma-aminobutyric acid receptor subunit rho [K05190]
  GABRR1 (122220169): gamma-aminobutyric acid receptor subunit rho [K05190]
  GABRR3 (122230005): gamma-aminobutyric acid receptor subunit rho [K05190]
  GLRA1 (122225953): glycine receptor alpha-1 [K05193]
  GLRA3 (122216925): glycine receptor alpha-3 [K05195]
  GLRB (122217756): glycine receptor beta [K05196]
  GRIA1 (122201657): glutamate receptor 1 [K05197]
  GRIA2 (122216951): glutamate receptor 2 [K05198]
  GRIA4 (122200292): glutamate receptor 4 [K05200]
  GRIK1 (122198455): glutamate receptor, ionotropic kainate 1 [K05201]
  GRIK2 (122220217): glutamate receptor, ionotropic kainate 2 [K05202]
  GRIK3 (122227232): glutamate receptor, ionotropic kainate 3 [K05203]
  GRIK4 (122199291): glutamate receptor, ionotropic kainate 4 [K05204]
  GRIK5 (122208352): glutamate receptor, ionotropic kainate 5 [K05205]
  GRID2 (122218039): glutamate receptor delta-2 subunit [K05207]
  GRIN1 (122205317): glutamate receptor ionotropic, NMDA 1 [K05208]
  GRIN2A (122209435): glutamate receptor ionotropic, NMDA 2A [K05209]
  GRIN2B (122224274): glutamate receptor ionotropic, NMDA 2B [K05210]
  GRIN2C (122206258): glutamate receptor ionotropic, NMDA 2C [K05211]
  GRIN2D (122208771): glutamate receptor ionotropic, NMDA 2D [K05212]
  GRIN3A (122204792): glutamate receptor ionotropic, NMDA 3A [K05213]
  GRIN3B (122213665): glutamate receptor ionotropic, NMDA 3B [K05214]
  P2RX2 (122203423): P2X purinoceptor 2 [K05216]
  P2RX3 (122200970): P2X purinoceptor 3 [K05217]
  P2RX4 (122204078): P2X purinoceptor 4 [K05218]
  P2RX5 (122207293): P2X purinoceptor 5 [K05219]
  P2RX7 (122204076): P2X purinoceptor 7 [K05220]
  P2RX6 (122203097): P2X purinoceptor 6 [K05221]
  TRPV1 (122206543): transient receptor potential cation channel subfamily V member 1 [K05222]
  NMB (122221573): neuromedin B [K05223]
  GRP (122203725): gastrin-releasing peptide [K05224]
  CCK (122230244): cholecystokinin [K05226]
  EDN3 (122215347): endothelin-3 [K05227]
  POMC (122215271): proopiomelanocortin [K05228]
  NPY (122213503): neuropeptide Y [K05232]
  PPY (122207367): pancreatic polypeptide [K05234]
  NTS (122223697): neurotensin [K05235]
  SST (122198742): somatostatin [K05237]
  TAC1 (122213479): tachykinin 1 [K05239]
  TAC3 (122223648): tachykinin 3 [K05240]
  AVP (122214951): arginine vasopressin [K05242]
  OXT (122214950): oxytocin-neurophysin 1 [K05243]
  GAL (122200388): galanin [K05244]
  HCRT (122207122): hypocretin (orexin) neuropeptide [K05246]
  UTS2 (122226996): urotensin 2 [K05248]
  NMU (122218222): neuromedin U [K05249]
  122200557: follitropin subunit beta [K05250]
  TSHB (122227258): thyrotropin subunit beta [K05251]
  122214949: gonadotropin-releasing hormone [K05252]
  GNRH1 (122217505): gonadotropin-releasing hormone [K05252]
  TRH (122204110): thyrotropin-releasing hormone [K05253]
  GHRL (122203744): ghrelin [K05254]
  CRH (122210499): corticotropin-releasing hormone [K05256]
  UCN2 (122213380): urocortin 2/3 [K05257]
  UCN3 (122225489): urocortin 2/3 [K05257]
  GIP (122207197): gastric inhibitory polypeptide [K05258]
  GCG (122228204): glucagon [K05259]
  GHRH (122215195): growth hormone-releasing hormone [K05260]
  PTH (122201024): parathyroid hormone [K05261]
  ADCYAP1 (122203569): pituitary adenylate cyclase-activating polypeptide [K05262]
  SCT (122201039): secretin [K05263]
  VIP (122219211): vasoactive intestinal peptide [K05264]
  MLN (122219792): motilin [K05265]
  MLNR (122198902): motilin receptor [K05266]
  NPB (122206377): preproneuropeptide B [K05267]
  NPBWR1 (122211030): neuropeptides B/W receptor 1 [K05268]
  PRLH (122228457): prolactin-releasing peptide [K05269]
  LEP (122213550): leptin [K05424]
  122206336: growth hormone [K05438]
  PRL (122219513): prolactin [K05439]
  THRA (122205846): thyroid hormone receptor alpha [K05547]
  TSPO2 (122219011): translocator protein [K05770]
  TSPO (122225229): translocator protein [K05770]
  NR3C1 (122219662): glucocorticoid receptor [K05771]
  DRD5 (122217253): dopamine receptor D5 [K05840]
  IAPP (122225595): islet amyloid polypeptide [K08039]
  THRB (122198604): thyroid hormone receptor beta [K08362]
  KISS1R (122213637): KISS1 receptor [K08374]
  NPFFR2 (122217120): neuropeptide FF receptor 2 [K08375]
  NPSR1 (122209727): neuropeptide S receptor [K08376]
  NPBWR2 (122214807): neuropeptides B/W receptor 2 [K08377]
  P2RY8 (122212621): P2Y purinoceptor 8 [K08386]
  P2RY11 (122211392): P2Y purinoceptor 11 [K08387]
  P2RY13 (122198558): P2Y purinoceptor 13 [K08388]
  RXFP3 (122202000): relaxin family peptide receptor 3 [K08397]
  LHB (122208885): lutropin subunit beta [K08521]
  CGA (122219093): glycoprotein hormones alpha chain [K08522]
  AGT (122201886): angiotensinogen [K09821]
  PDYN (122214945): proenkephalin B (prodynorphin) [K15840]
  EDN1 (122219558): endothelin-1 [K16366]
  PGRMC2 (122217865): membrane-associated progesterone receptor component [K17278]
  122204918: relaxin 1/2 [K21998]
  INSL3 (122214157): insulin-like 3 [K21999]
  RLN3 (122214049): relaxin 3 [K22000]
  INSL5 (122227531): insulin-like 5 [K22001]
  KISS1 (122211973): metastasis-suppressor KiSS-1 [K23140]
  UCN (122215127): urocortin [K23142]
  PTH2 (122208917): tuberoinfundibular peptide of 39 residues [K23143]
  122211060: secreted Ly-6/uPAR-related protein 2 [K23682]
  UTS2B (122229294): urotensin-2B [K24267]
  APELA (122216938): apelin receptor early endogenous ligand [K25355]
  LYPD6 (122226108): Ly-6/uPAR domain-containing protein 6 [K25367]
  LYPD6B (122227760): Ly-6/uPAR domain-containing protein 6B [K25368]
  LYNX1 (122211059): Ly-6/neurotoxin-like protein 1 [K25369]
  GPHA2 (122200327): glycoprotein hormone alpha-2 [K25483]
  GPHB5 (122221361): glycoprotein hormone beta-5 [K25484]
  NMS (122215942): neuromedin S [K25690]
  NPS (122201846): neuropeptide S [K25691]
  NPVF (122213505): pro-FMRFamide-related neuropeptide VF [K25692]
  SPX (122225363): spexin [K25694]
  PAQR9 (122230257): membrane progestin receptor epsilon [K26170]
  OGFR (122215321): opioid growth factor receptor [K27951]
  OGFRL1 (122220077): opioid growth factor receptor [K27951]
